# External stimuli response > light > UV-A/blue light > zeitlupe-mediated photoperception > substrate adaptor of SCF E3 ubiquitin ligase complex (ADO)

Organism: Allium sativum
Source: MapMan bin assignment (PLAZA 5.0)

Genes assigned to this bin (2):
- Asa5G04671
- Asa2G00085

Identifier: 26.1.2.3.1
Parent bin: External stimuli response > light > UV-A/blue light > zeitlupe-mediated photoperception
